Fatty acid beta-oxidation in Monodon monoceros

Class: Lipid metabolism. Proteins placed by automatic annotation (unreviewed entries).

Member: carnitine O-palmitoyltransferase (EC 2.3.1.21). Genes: CPT1B (A0A8C6C4B8), CPT1A (A0A8C6CD06)
  (R)-carnitine + hexadecanoyl-CoA = O-hexadecanoyl-(R)-carnitine + CoA [RHEA:12661]
Member: carnitine O-palmitoyltransferase (EC 2.3.1.21); carnitine O-octanoyltransferase (EC 2.3.1.137). Genes: CPT2 (A0A4U1FJB3)
  (R)-carnitine + hexadecanoyl-CoA = O-hexadecanoyl-(R)-carnitine + CoA [RHEA:12661]
  octanoyl-CoA + (R)-carnitine = O-octanoyl-(R)-carnitine + CoA [RHEA:17177]
  4,8-dimethylnonanoyl-CoA + (R)-carnitine = O-4,8-dimethylnonanoyl-(R)-carnitine + CoA [RHEA:44860]
  (5Z)-tetradecenoyl-CoA + (R)-carnitine = O-(5Z)-tetradecenoyl-(R)-carnitine + CoA [RHEA:44852]
  dodecanoyl-CoA + (R)-carnitine = O-dodecanoyl-R-carnitine + CoA [RHEA:40279]
  eicosanoyl-CoA + (R)-carnitine = O-eicosanoyl-(R)-carnitine + CoA [RHEA:44844]
  decanoyl-CoA + (R)-carnitine = O-decanoyl-(R)-carnitine + CoA [RHEA:44828]
  (R)-carnitine + octadecanoyl-CoA = O-octadecanoyl-(R)-carnitine + CoA [RHEA:44840]
  (R)-carnitine + (9Z)-octadecenoyl-CoA = O-(9Z)-octadecenoyl-(R)-carnitine + CoA [RHEA:44856]
  tetradecanoyl-CoA + (R)-carnitine = O-tetradecanoyl-(R)-carnitine + CoA [RHEA:44832]
  (9Z)-tetradecenoyl-CoA + (R)-carnitine = O-(9Z)-tetradecenoyl-(R)-carnitine + CoA [RHEA:44848]
Member: enoyl-CoA hydratase (EC 4.2.1.17); long-chain-3-hydroxyacyl-CoA dehydrogenase (EC 1.1.1.211). Genes: HADHA (A0A8C6B4B8)
  a (3S)-3-hydroxyacyl-CoA = a (2E)-enoyl-CoA + H2O [RHEA:16105]
  a 4-saturated-(3S)-3-hydroxyacyl-CoA = a (3E)-enoyl-CoA + H2O [RHEA:20724]
  (3S)-hydroxyhexadecanoyl-CoA + NAD(+) = 3-oxohexadecanoyl-CoA + NADH + H(+) [RHEA:31159]
  (3S)-hydroxydecanoyl-CoA + NAD(+) = 3-oxodecanoyl-CoA + NADH + H(+) [RHEA:31187]
  (3S)-hydroxyoctanoyl-CoA + NAD(+) = 3-oxooctanoyl-CoA + NADH + H(+) [RHEA:31195]
  (3S)-hydroxyhexadecanoyl-CoA = (2E)-hexadecenoyl-CoA + H2O [RHEA:31163]
  (3S)-hydroxytetradecanoyl-CoA + NAD(+) = 3-oxotetradecanoyl-CoA + NADH + H(+) [RHEA:31167]
  (3S)-3-hydroxydodecanoyl-CoA + NAD(+) = 3-oxododecanoyl-CoA + NADH + H(+) [RHEA:31179]
  (3S)-hydroxyoctanoyl-CoA = (2E)-octenoyl-CoA + H2O [RHEA:31199]
  (3S)-3-hydroxydodecanoyl-CoA = (2E)-dodecenoyl-CoA + H2O [RHEA:31075]
  1'-[1,2-di-(9Z,12Z-octadecadienoyl)-sn-glycero-3-phospho]-3'-[1-(9Z,12Z-octadecadienoyl)-sn-glycero-3-phospho]-glycerol + (9Z,12Z)-octadecadienoyl-CoA = 1',3'-bis-[1,2-di-(9Z,12Z-octadecadienoyl)-sn-glycero-3-phospho]-glycerol + CoA [RHEA:43672]
  1'-[1,2-di-(9Z,12Z-octadecadienoyl)-sn-glycero-3-phospho]-3'-[1-(9Z,12Z-octadecadienoyl)-sn-glycero-3-phospho]-glycerol + hexadecanoyl-CoA = 1'-[1,2-di-(9Z,12Z-octadecadienoyl)-sn-glycero-3-phospho]-3'-[1-(9Z,12Z-octadecadienoyl)-2-hexadecanoyl-sn-glycero-3-phospho]-glycerol + CoA [RHEA:43680]
  1'-[1,2-di-(9Z,12Z-octadecadienoyl)-sn-glycero-3-phospho]-3'-[1-(9Z,12Z-octadecadienoyl)-sn-glycero-3-phospho]-glycerol + (9Z)-octadecenoyl-CoA = 1'-[1,2-di-(9Z,12Z-octadecadienoyl)-sn-glycero-3-phospho]-3'-[1-(9Z,12Z-octadecadienoyl)-2-(9Z-octadecenoyl)-sn-glycero-3-phospho]-glycerol + CoA [RHEA:43676]
  a long-chain (3S)-3-hydroxy fatty acyl-CoA + NAD(+) = a long-chain 3-oxo-fatty acyl-CoA + NADH + H(+) [RHEA:52656]
Member: palmitoyl-protein hydrolase (EC 3.1.2.22). Genes: CPT1C (A0A8C6AY84)
  S-hexadecanoyl-L-cysteinyl-[protein] + H2O = L-cysteinyl-[protein] + hexadecanoate + H(+) [RHEA:19233]
Member: 3-hydroxyacyl-CoA dehydrogenase (EC 1.1.1.35); enoyl-CoA hydratase (EC 4.2.1.17); Delta(3)-Delta(2)-enoyl-CoA isomerase (EC 5.3.3.8). Genes: EHHADH (A0A4U1EHK5)
  a (3S)-3-hydroxyacyl-CoA + NAD(+) = a 3-oxoacyl-CoA + NADH + H(+) [RHEA:22432]
  a 4-saturated-(3S)-3-hydroxyacyl-CoA = a (3E)-enoyl-CoA + H2O [RHEA:20724]
  a (3E)-enoyl-CoA = a 4-saturated (2E)-enoyl-CoA [RHEA:45228]
  a (3Z)-enoyl-CoA = a 4-saturated (2E)-enoyl-CoA [RHEA:45900]
  (3S)-hydroxyhexadecanoyl-CoA + NAD(+) = 3-oxohexadecanoyl-CoA + NADH + H(+) [RHEA:31159]
  (3S)-hydroxyhexanoyl-CoA = (2E)-hexenoyl-CoA + H2O [RHEA:30547]
  (3S)-hydroxydecanoyl-CoA = (2E)-decenoyl-CoA + H2O [RHEA:31191]
  (3S)-hydroxydecanoyl-CoA + NAD(+) = 3-oxodecanoyl-CoA + NADH + H(+) [RHEA:31187]
  (3E)-decenoyl-CoA = (2E)-decenoyl-CoA [RHEA:45752]
  (3E)-hexenoyl-CoA = (2E)-hexenoyl-CoA [RHEA:45736]
  (3S)-hydroxyhexadecanoyl-CoA = (2E)-hexadecenoyl-CoA + H2O [RHEA:31163]
  (3Z)-hexenoyl-CoA = (2E)-hexenoyl-CoA [RHEA:45748]
  (3E,5Z)-tetradecadienoyl-CoA = (2E,5Z)-tetradecadienoyl-CoA [RHEA:47464]
  (3E,5Z)-octadienoyl-CoA = (2E,5Z)-octadienoyl-CoA [RHEA:49932]
  (2S,3S)-3-hydroxy-2-methylbutanoyl-CoA = (2E)-2-methylbut-2-enoyl-CoA + H2O [RHEA:31119]
  (2E)-hexadecenedioyl-CoA + H2O = (3S)-hydroxyhexadecanedioyl-CoA [RHEA:40259]
  (3S)-hydroxyhexadecanedioyl-CoA + NAD(+) = 3-oxohexadecanedioyl-CoA + NADH + H(+) [RHEA:40267]
Member: enoyl-CoA hydratase 2 (EC 4.2.1.119); (3R)-hydroxyacyl-CoA dehydrogenase (EC 1.1.1.n12); 3alpha,7alpha,12alpha-trihydroxy-5beta-cholest-24-enoyl-CoA hydratase (EC 4.2.1.107). Genes: HSD17B4 (A0A8C6ALH1)
  a (3R)-3-hydroxyacyl-CoA = a (2E)-enoyl-CoA + H2O [RHEA:26526]
  a (3R)-3-hydroxyacyl-CoA + NAD(+) = a 3-oxoacyl-CoA + NADH + H(+) [RHEA:32711]
  (3R)-3-hydroxydecanoyl-CoA = (2E)-decenoyl-CoA + H2O [RHEA:45992]
  (3R)-hydroxyhexadecanoyl-CoA = (2E)-hexadecenoyl-CoA + H2O [RHEA:39159]
  (24R,25R)-3alpha,7alpha,12alpha,24-tetrahydroxy-5beta-cholestan-26-oyl-CoA + NAD(+) = 3alpha,7alpha,12alpha-trihydroxy-24-oxo-5beta-cholestan-26-oyl-CoA + NADH + H(+) [RHEA:47088]
  (3R)-hydroxyoctanoyl-CoA + NAD(+) = 3-oxooctanoyl-CoA + NADH + H(+) [RHEA:40191]
  (3R)-hydroxyhexadecanoyl-CoA + NAD(+) = 3-oxohexadecanoyl-CoA + NADH + H(+) [RHEA:40243]
  (3R)-3-hydroxydecanoyl-CoA + NAD(+) = 3-oxodecanoyl-CoA + NADH + H(+) [RHEA:45832]
  (3R)-hydroxyhexadecanedioyl-CoA + NAD(+) = 3-oxohexadecanedioyl-CoA + NADH + H(+) [RHEA:40263]
  (2E)-octenoyl-CoA + H2O = (3R)-hydroxyoctanoyl-CoA [RHEA:40187]
  (24R,25R)-3alpha,7alpha,12alpha,24-tetrahydroxy-5beta-cholestan-26-oyl-CoA = (24E)-3alpha,7alpha,12alpha-trihydroxy-5beta-cholest-24-en-26-oyl-CoA + H2O [RHEA:18933]
  (2E)-hexadecenedioyl-CoA + H2O = (3R)-hydroxyhexadecanedioyl-CoA [RHEA:40255]
Member: enoyl-CoA hydratase 2 (EC 4.2.1.119); (3R)-hydroxyacyl-CoA dehydrogenase (EC 1.1.1.n12); 3alpha,7alpha,12alpha-trihydroxy-5beta-cholest-24-enoyl-CoA hydratase (EC 4.2.1.107). Genes: HSD17B4 (A0A8C6F140)
  a (3R)-3-hydroxyacyl-CoA = a (2E)-enoyl-CoA + H2O [RHEA:26526]
  a (3R)-3-hydroxyacyl-CoA + NAD(+) = a 3-oxoacyl-CoA + NADH + H(+) [RHEA:32711]
  (3R)-3-hydroxydecanoyl-CoA = (2E)-decenoyl-CoA + H2O [RHEA:45992]
  (3R)-hydroxyoctanoyl-CoA + NAD(+) = 3-oxooctanoyl-CoA + NADH + H(+) [RHEA:40191]
  (2E)-octenoyl-CoA + H2O = (3R)-hydroxyoctanoyl-CoA [RHEA:40187]
  (3R)-hydroxyhexadecanoyl-CoA = (2E)-hexadecenoyl-CoA + H2O [RHEA:39159]
  (3R)-3-hydroxydecanoyl-CoA + NAD(+) = 3-oxodecanoyl-CoA + NADH + H(+) [RHEA:45832]
  (2E)-hexadecenedioyl-CoA + H2O = (3R)-hydroxyhexadecanedioyl-CoA [RHEA:40255]
  (3R)-hydroxyhexadecanoyl-CoA + NAD(+) = 3-oxohexadecanoyl-CoA + NADH + H(+) [RHEA:40243]
  (24R,25R)-3alpha,7alpha,12alpha,24-tetrahydroxy-5beta-cholestan-26-oyl-CoA = (24E)-3alpha,7alpha,12alpha-trihydroxy-5beta-cholest-24-en-26-oyl-CoA + H2O [RHEA:18933]
  (24R,25R)-3alpha,7alpha,12alpha,24-tetrahydroxy-5beta-cholestan-26-oyl-CoA + NAD(+) = 3alpha,7alpha,12alpha-trihydroxy-24-oxo-5beta-cholestan-26-oyl-CoA + NADH + H(+) [RHEA:47088]
  (3R)-hydroxyhexadecanedioyl-CoA + NAD(+) = 3-oxohexadecanedioyl-CoA + NADH + H(+) [RHEA:40263]
Member. Genes: HADHA (A0A8C6B7H3)
  (3S)-hydroxyhexadecanoyl-CoA + NAD(+) = 3-oxohexadecanoyl-CoA + NADH + H(+) [RHEA:31159]
  (3S)-hydroxydecanoyl-CoA + NAD(+) = 3-oxodecanoyl-CoA + NADH + H(+) [RHEA:31187]
  (3S)-hydroxyhexadecanoyl-CoA = (2E)-hexadecenoyl-CoA + H2O [RHEA:31163]
Member. Genes: CROT (A0A8C6B8W8)
  4,8-dimethylnonanoyl-CoA + (R)-carnitine = O-4,8-dimethylnonanoyl-(R)-carnitine + CoA [RHEA:44860]
Member. Genes: ECH1 (A0A8C6AT78)
  (3E,5Z)-octadienoyl-CoA = (2E,4E)-octadienoyl-CoA [RHEA:45244]
  (3E,5Z,8Z,11Z,14Z)-eicosapentaenoyl-CoA = (2E,4E,8Z,11Z,14Z)-eicosapentaenoyl-CoA [RHEA:45224]
Other members. Genes: CPT1C (A0A8C6F361)
